Organism: Acetobacter syzygii. Proteins placed by automatic annotation (unreviewed entries).

Sub-pathway: FMN from riboflavin (ATP route)
Step 1 of 1: riboflavin kinase (EC 2.7.1.26); FAD synthase (EC 2.7.7.2). Genes: B9K05_06330 (A0A270BPC4)
  riboflavin + ATP = FMN + ADP + H(+) [RHEA:14357]
  FMN + ATP + H(+) = FAD + diphosphate [RHEA:17237]

Pathway: FMN biosynthesis (cofactor biosynthesis) in Acetobacter syzygii.
